MapMan bin: Cellular respiration > oxidative phosphorylation > NADH dehydrogenase complex > assembly
Species: Citrus clementina
Database: MapMan bin assignment (PLAZA 5.0)
Identifier: 2.4.1.5
Parent bin: Cellular respiration > oxidative phosphorylation > NADH dehydrogenase complex
Child terms with annotated genes: Cellular respiration > oxidative phosphorylation > NADH dehydrogenase complex > assembly > assembly factor (CIAF1) (1)

Cellular respiration > oxidative phosphorylation > NADH dehydrogenase complex > assembly > assembly factor (CIAF1) (1):
LOC18043115
